Cytoskeleton organisation > microtubular network > microtubule Tubulin heterodimer formation > gamma-Tubulin Ring Complex (gamma-TuRC) > gamma tubulin component TUG1
Allium sativum, MapMan bin assignment (PLAZA 5.0)

Identifier: 20.1.2.1.1
Parent bin: Cytoskeleton organisation > microtubular network > microtubule Tubulin heterodimer formation > gamma-Tubulin Ring Complex (gamma-TuRC)

Genes assigned to this bin (1):
- Asa1G00089
